Riboflavin metabolism - Corynebacterium macginleyi
KEGG pathway cmf00740
Organism: Corynebacterium macginleyi (Prokaryotes > Bacteria > Actinomycetota > Corynebacterium)
Genes are placed on KEGG's reference pathway by orthology. The organism may not use every step.
Class: Metabolism > Metabolism of cofactors and vitamins

[Riboflavin biosynthesis, plants and bacteria, GTP => riboflavin/FMN/FAD (module M00125, partly present)]
1) GTP => 2,5-Diamino-6-(5-phospho-D-ribosylamino)pyrimidin-4(3H)-one. GTP + 4 H2O <=> Formate + 2,5-Diamino-6-(5-phospho-D-ribosylamino)pyrimidin-4(3H)-one + 2 Orthophosphate (R00425, EC 3.5.4.25). Catalysed by 3,4-dihydroxy 2-butanone 4-phosphate synthase / GTP cyclohydrolase II: GWO64_005810.
2) 2,5-Diamino-6-(5-phospho-D-ribosylamino)pyrimidin-4(3H)-one => 5-Amino-6-(5'-phosphoribosylamino)uracil. 2,5-Diamino-6-(5-phospho-D-ribosylamino)pyrimidin-4(3H)-one + H2O <=> 5-Amino-6-(5'-phosphoribosylamino)uracil + Ammonia (R03459, EC 3.5.4.26). Catalysed by diaminohydroxyphosphoribosylaminopyrimidine deaminase / 5-amino-6-(5-phosphoribosylamino)uracil reductase: ribD (GWO64_005800).
3) 5-Amino-6-(5'-phosphoribosylamino)uracil => 5-Amino-6-(5'-phospho-D-ribitylamino)uracil. 5-Amino-6-(5'-phospho-D-ribitylamino)uracil + NADP+ <=> 5-Amino-6-(5'-phosphoribosylamino)uracil + NADPH + H+ (R03458, EC 1.1.1.193). Catalysed by diaminohydroxyphosphoribosylaminopyrimidine deaminase / 5-amino-6-(5-phosphoribosylamino)uracil reductase: ribD.
4) 5-Amino-6-(5'-phospho-D-ribitylamino)uracil => 5-Amino-6-(1-D-ribitylamino)uracil. Reaction R07280. No gene is listed for this step.
5) New starting compound: D-Ribulose 5-phosphate => L-3,4-Dihydroxybutan-2-one 4-phosphate. D-Ribulose 5-phosphate <=> L-3,4-Dihydroxybutan-2-one 4-phosphate + Formate (R07281, EC 4.1.99.12). Catalysed by 3,4-dihydroxy 2-butanone 4-phosphate synthase / GTP cyclohydrolase II: GWO64_005810.
6) 5-Amino-6-(1-D-ribitylamino)uracil + L-3,4-Dihydroxybutan-2-one 4-phosphate => 6,7-Dimethyl-8-(D-ribityl)lumazine. 5-Amino-6-(1-D-ribitylamino)uracil + L-3,4-Dihydroxybutan-2-one 4-phosphate <=> 6,7-Dimethyl-8-(D-ribityl)lumazine + 2 H2O + Orthophosphate (R04457, EC 2.5.1.78). Catalysed by 6,7-dimethyl-8-ribityllumazine synthase: GWO64_005815.
7) 6,7-Dimethyl-8-(D-ribityl)lumazine => Riboflavin. 2 6,7-Dimethyl-8-(D-ribityl)lumazine <=> Riboflavin + 5-Amino-6-(1-D-ribitylamino)uracil (R00066, EC 2.5.1.9). Catalysed by riboflavin synthase: GWO64_005805.
8) Riboflavin => FMN. ATP + Riboflavin <=> ADP + FMN (R00549, EC 2.7.1.26). Catalysed by riboflavin kinase / FMN adenylyltransferase: GWO64_004945.
9) FMN => FAD. ATP + FMN <=> Diphosphate + FAD (R00161, EC 2.7.7.2). Catalysed by riboflavin kinase / FMN adenylyltransferase: GWO64_004945.

[Further reactions]
  FMN => Reduced FMN. Reduced FMN + NADP+ <=> FMN + NADPH + H+ (R05706, EC 1.5.1.38). Catalysed by FMN reductase: GWO64_005565.
  Prenol => Dimethylallyl phosphate. Prenol + ATP <=> Dimethylallyl phosphate + ADP (R12897, EC 2.7.1.-). Catalysed by hydroxyethylthiazole kinase: thiM (GWO64_006285).
